Heme biosynthesis in Brevefilum fermentans

Genome GCF_900184705.1 (Chloroflexota); 4 of 14 orthologous groups present.

- GlnS, Glutamyl-tRNA synthetase (COG0008; EC 6.1.1.17): CFX1CAM_RS02045 (WP_087861412.1, 560 aa), CFX1CAM_RS09060 (WP_087862715.1, 481 aa)
  tRNA(Glu) + L-glutamate + ATP = L-glutamyl-tRNA(Glu) + AMP + diphosphate
- HemE, Uroporphyrinogen-III decarboxylase (COG0407; EC 4.1.1.37): CFX1CAM_RS02395 (WP_087861477.1, 419 aa), CFX1CAM_RS06665 (WP_087862276.1, 375 aa), CFX1CAM_RS10155 (WP_157891848.1, 315 aa)
  uroporphyrinogen III + 4 H(+) = coproporphyrinogen III + 4 CO2
- HemN, Coproporphyrinogen III oxidase, SAM-dependent (COG0635; EC 1.3.98.3): CFX1CAM_RS06315 (WP_087862211.1, 393 aa)
  coproporphyrinogen III + 2 S-adenosyl-L-methionine = protoporphyrinogen IX + 2 5'-deoxyadenosine + 2 L-methionine + 2 CO2
- HemY, Protoporphyrinogen IX oxidase (COG1232; EC 1.3.3.4): CFX1CAM_RS11265 (WP_087863196.1, 439 aa)
  protoporphyrinogen IX + 3 O2 = protoporphyrin IX + 3 H2O2
Not found in this genome: HemA (COG0373), HemL (COG0001), HemB (COG0113), HemC (COG0181), HemD (COG1587), HemF (COG0408), FldA (COG0716), HemJ (COG1981), HemH (COG0276), CysG2 (COG1648)
